SNARE interactions in vesicular transport - Peromyscus maniculatus bairdii (prairie deer mouse)
KEGG pathway pmav04130
Organism: Peromyscus maniculatus bairdii (prairie deer mouse) (Eukaryotes > Animals > Mammals > Rodents)
The steps and any description are KEGG's general ones. This genome's genes are matched to them by orthology.
Only part of this genome's gene assignments is listed here.
Class: Genetic Information Processing > Folding, sorting and degradation

## Interactions and regulation (reference wiring, genes placed by orthology)
- Key: -> activation, -| inhibition, => induced expression, =| repressed expression, --- binding, -+- dissociation, ..> indirect effect, -/- lost interaction, ... state change.
- Vamp1/Vamp2 -> the complex of Snap23 + Stx1a/Stx3/Stx4
- Vamp4 -> the complex of Snap23 + Stx1a/Stx3/Stx4
- Vamp4 -> the complex of Stx16 + Stx6
- Ykt6 -> Stx7
- Bet1/Bet1l -> the complex of Sec22b + Gosr2 + Stx5
- Sec22b -> the complex of Bnip1 + Use1 + Stx18

## Genes
- Stx1a (102922937): syntaxin 1A [K04560]
- Stx3 (102910127): syntaxin-3 isoform X2 [K08486]
- Stx7 (102907566): syntaxin 7 [K08488]
- Stx16 (102904834): syntaxin 16 [K08489]
- Stx5 (102927595): syntaxin 5 [K08490]
- Stx17 (102916688): syntaxin 17 [K08491]
- Stx18 (102907674): syntaxin 18 [K08492]
- Gosr1 (102917235): Golgi SNAP receptor complex member 1 [K08495]
- Gosr2 (102911527): Golgi SNAP receptor complex member 2 [K08496]
- Bnip1 (102909180): protein transport protein SEC20 [K08497]
- Stx6 (102922482): syntaxin 6 [K08498]
- Bet1 (102912298): blocked early in transport 1 [K08504]
- Bet1l (102926802): blocked early in transport 1 [K08504]
- Use1 (102919519): unconventional SNARE in the endoplasmic reticulum protein 1 [K08507]
- Snap23 (102905261): synaptosomal-associated protein 23 [K08508]
- Snap29 (102921538): synaptosomal-associated protein 29 [K08509]
- Vamp1 (102907383): vesicle-associated membrane protein 1 [K08510]
- Vamp8 (102908635): vesicle-associated membrane protein 8 [K08512]
- Vamp4 (102903168): vesicle-associated membrane protein 4 [K08513]
- Vamp7 (102904119): vesicle-associated membrane protein 7 [K08515]
- 102907097: vesicle-associated membrane protein 7 [K08515]
- Ykt6 (102927477): synaptobrevin homolog YKT6 [K08516]
- Sec22b (102918283): vesicle transport protein SEC22 [K08517]
- Stx4 (102928590): syntaxin 4 [K13502]
- Vamp2 (102925853): vesicle-associated membrane protein 2 [K13504]
